# Terpenoid backbone biosynthesis - Nocardia sp. CS682
KEGG pathway noz00900
Organism: Nocardia sp. CS682 (Prokaryotes > Bacteria > Actinomycetota > Nocardia)
The steps and any description are KEGG's general ones. This genome's genes are matched to them by orthology.
Class: Metabolism > Metabolism of terpenoids and polyketides

C5 isoprenoid biosynthesis, non-mevalonate pathway (module M00096, complete in this genome)
1. D-Glyceraldehyde 3-phosphate + Pyruvate <=> 1-Deoxy-D-xylulose 5-phosphate. Pyruvate + D-Glyceraldehyde 3-phosphate <=> 1-Deoxy-D-xylulose 5-phosphate + CO2 (R05636, EC 2.2.1.7). Catalysed by 1-deoxy-D-xylulose-5-phosphate synthase: dxs (DMB37_08230).
2. 1-Deoxy-D-xylulose 5-phosphate => 2-C-Methyl-D-erythritol 4-phosphate. 2-C-Methyl-D-erythritol 4-phosphate + NADP+ <=> 1-Deoxy-D-xylulose 5-phosphate + NADPH + H+ (R05688, EC 1.1.1.267). Catalysed by 1-deoxy-D-xylulose-5-phosphate reductoisomerase: DMB37_09675.
3. 2-C-Methyl-D-erythritol 4-phosphate => 4-(Cytidine 5'-diphospho)-2-C-methyl-D-erythritol. 2-C-Methyl-D-erythritol 4-phosphate + CTP <=> 4-(Cytidine 5'-diphospho)-2-C-methyl-D-erythritol + Diphosphate (R05633, EC 2.7.7.60). Catalysed by 2-C-methyl-D-erythritol 4-phosphate cytidylyltransferase: DMB37_23405.
4. 4-(Cytidine 5'-diphospho)-2-C-methyl-D-erythritol => 2-Phospho-4-(cytidine 5'-diphospho)-2-C-methyl-D-erythritol. 4-(Cytidine 5'-diphospho)-2-C-methyl-D-erythritol + ATP <=> 2-Phospho-4-(cytidine 5'-diphospho)-2-C-methyl-D-erythritol + ADP (R05634, EC 2.7.1.148). Catalysed by 4-diphosphocytidyl-2-C-methyl-D-erythritol kinase: DMB37_16015.
5. 2-Phospho-4-(cytidine 5'-diphospho)-2-C-methyl-D-erythritol => 2-C-Methyl-D-erythritol 2,4-cyclodiphosphate. 2-Phospho-4-(cytidine 5'-diphospho)-2-C-methyl-D-erythritol <=> 2-C-Methyl-D-erythritol 2,4-cyclodiphosphate + CMP (R05637, EC 4.6.1.12). Catalysed by 2-C-methyl-D-erythritol 2,4-cyclodiphosphate synthase: DMB37_23410.
6. 2-C-Methyl-D-erythritol 2,4-cyclodiphosphate => 1-Hydroxy-2-methyl-2-butenyl 4-diphosphate. 2-C-Methyl-D-erythritol 2,4-cyclodiphosphate + 2 Reduced ferredoxin <=> 1-Hydroxy-2-methyl-2-butenyl 4-diphosphate + H2O + 2 Oxidized ferredoxin (R08689, EC 1.17.7.1). Catalysed by (E)-4-hydroxy-3-methylbut-2-enyl-diphosphate synthase: DMB37_09665, DMB37_34640. Alternatively: 1-Hydroxy-2-methyl-2-butenyl 4-diphosphate + H2O + Oxidized flavodoxin <=> 2-C-Methyl-D-erythritol 2,4-cyclodiphosphate + Reduced flavodoxin (R10859, EC 1.17.7.3). Catalysed by (E)-4-hydroxy-3-methylbut-2-enyl-diphosphate synthase: DMB37_09665, DMB37_34640.
7. 1-Hydroxy-2-methyl-2-butenyl 4-diphosphate => Isopentenyl diphosphate. 1-Hydroxy-2-methyl-2-butenyl 4-diphosphate + 2 Reduced ferredoxin + 2 H+ <=> Isopentenyl diphosphate + 2 Oxidized ferredoxin + H2O (R05884, EC 1.17.7.4). Catalysed by 4-hydroxy-3-methylbut-2-en-1-yl diphosphate reductase: DMB37_14855, ispH (DMB37_34645).
8. Isopentenyl diphosphate <=> Dimethylallyl diphosphate (R01123, EC 5.3.3.2). Catalysed by isopentenyl-diphosphate Delta-isomerase: DMB37_04640, DMB37_33730.

C5 isoprenoid biosynthesis, mevalonate pathway (module M00095, complete in this genome)
1. Acetyl-CoA <=> Acetoacetyl-CoA. 2 Acetyl-CoA <=> CoA + Acetoacetyl-CoA (R00238, EC 2.3.1.9). Catalysed by acetyl-CoA C-acetyltransferase: DMB37_15160, DMB37_19375, DMB37_19635, DMB37_20630, DMB37_22460, DMB37_23785, DMB37_27275, DMB37_34355, DMB37_34365, DMB37_34680.
2. Acetoacetyl-CoA + Acetyl-CoA => (S)-3-Hydroxy-3-methylglutaryl-CoA. (S)-3-Hydroxy-3-methylglutaryl-CoA + CoA <=> Acetyl-CoA + H2O + Acetoacetyl-CoA (R01978, EC 2.3.3.10). Catalysed by hydroxymethylglutaryl-CoA synthase: DMB37_04635.
3. (S)-3-Hydroxy-3-methylglutaryl-CoA => (R)-Mevalonate. (R)-Mevalonate + CoA + 2 NADP+ <=> (S)-3-Hydroxy-3-methylglutaryl-CoA + 2 NADPH + 2 H+ (R02082, EC 1.1.1.34). Catalysed by hydroxymethylglutaryl-CoA reductase (NADPH): DMB37_04630.
4. (R)-Mevalonate => (R)-5-Phosphomevalonate. ATP + (R)-Mevalonate <=> ADP + (R)-5-Phosphomevalonate (R02245, EC 2.7.1.36). Catalysed by mevalonate kinase: mvk (DMB37_04615).
5. (R)-5-Phosphomevalonate => (R)-5-Diphosphomevalonate. ATP + (R)-5-Phosphomevalonate <=> ADP + (R)-5-Diphosphomevalonate (R03245, EC 2.7.4.2). Catalysed by phosphomevalonate kinase: DMB37_04625.
6. (R)-5-Diphosphomevalonate => Isopentenyl diphosphate. ATP + (R)-5-Diphosphomevalonate <=> ADP + Orthophosphate + Isopentenyl diphosphate + CO2 (R01121, EC 4.1.1.33). Catalysed by diphosphomevalonate decarboxylase: mvaD (DMB37_04620).
7. Isopentenyl diphosphate <=> Dimethylallyl diphosphate. Reaction R01123 (DMB37_04640, DMB37_33730), as in step 8 of module M00096.

C10-C20 isoprenoid biosynthesis, bacteria (module M00364, complete in this genome)
1. Dimethylallyl diphosphate + Isopentenyl diphosphate => Geranyl diphosphate. Dimethylallyl diphosphate + Isopentenyl diphosphate <=> Diphosphate + Geranyl diphosphate (R01658, EC 2.5.1.1). Catalysed by geranylgeranyl diphosphate synthase, type I: DMB37_04610, DMB37_28750, DMB37_32130, DMB37_34635, DMB37_34655, DMB37_36250.
2. Geranyl diphosphate + Isopentenyl diphosphate => trans,trans-Farnesyl diphosphate. Geranyl diphosphate + Isopentenyl diphosphate <=> Diphosphate + trans,trans-Farnesyl diphosphate (R02003, EC 2.5.1.10). Catalysed by geranylgeranyl diphosphate synthase, type I: DMB37_04610, DMB37_28750, DMB37_32130, DMB37_34635, DMB37_34655, DMB37_36250.
3. trans,trans-Farnesyl diphosphate + Isopentenyl diphosphate => Geranylgeranyl diphosphate. trans,trans-Farnesyl diphosphate + Isopentenyl diphosphate <=> Diphosphate + Geranylgeranyl diphosphate (R02061, EC 2.5.1.29). Catalysed by geranylgeranyl diphosphate synthase, type I: DMB37_04610, DMB37_28750, DMB37_32130, DMB37_34635, DMB37_34655, DMB37_36250.

Further reactions
* Geranyl diphosphate + Isopentenyl diphosphate => 2-cis,6-trans-Farnesyl diphosphate. Geranyl diphosphate + Isopentenyl diphosphate <=> 2-cis,6-trans-Farnesyl diphosphate + Diphosphate (R08528, EC 2.5.1.68). Catalysed by short-chain Z-isoprenyl diphosphate synthase: DMB37_15005, DMB37_28775.
* 1-Hydroxy-2-methyl-2-butenyl 4-diphosphate => Dimethylallyl diphosphate. Dimethylallyl diphosphate + 2 Oxidized ferredoxin + H2O <=> 1-Hydroxy-2-methyl-2-butenyl 4-diphosphate + 2 Reduced ferredoxin + 2 H+ (R08210, EC 1.17.7.4). Catalysed by 4-hydroxy-3-methylbut-2-en-1-yl diphosphate reductase: DMB37_14855, ispH.
* trans,trans-Farnesyl diphosphate => di-trans,poly-cis-Undecaprenyl diphosphate. trans,trans-Farnesyl diphosphate + 8 Isopentenyl diphosphate <=> di-trans,poly-cis-Undecaprenyl diphosphate + 8 Diphosphate (R06447, EC 2.5.1.31). Catalysed by undecaprenyl diphosphate synthase: DMB37_30475.

Modules complete in this genome
* C10-C20 isoprenoid biosynthesis, bacteria (M00364)
* C10-C20 isoprenoid biosynthesis, archaea (M00365)
* C5 isoprenoid biosynthesis, mevalonate pathway (M00095)
* C5 isoprenoid biosynthesis, non-mevalonate pathway (M00096)
